Organism: Ditibartonella apihabitans. Proteins placed by automatic annotation (unreviewed entries).

Sub-pathway: FAD from FMN
Step 1 of 1: FAD synthase (EC 2.7.7.2); riboflavin kinase (EC 2.7.1.26). Genes: BBC0178_005000 (A0A1U9M9L4)
  FMN + ATP + H(+) = FAD + diphosphate [RHEA:17237]
  riboflavin + ATP = FMN + ADP + H(+) [RHEA:14357]

Pathway: FAD biosynthesis (cofactor biosynthesis) in Ditibartonella apihabitans.
